Organism: Citrus clementina
Source: MapMan bin assignment (PLAZA 5.0)

Genes assigned to this bin (1):
- Ciclev10013781m.g

MapMan bin: Photosynthesis > photophosphorylation > ATP synthase complex > assembly > assembly factor (BFA1)
Identifier: 1.1.9.3.2
Parent bin: Photosynthesis > photophosphorylation > ATP synthase complex > assembly
